A KEGG organism pathway
Organism: Hippoglossus hippoglossus (Atlantic halibut) (Eukaryotes > Animals > Fishes > other Teleostei)
Projected from a reference pathway through KEGG orthologs, so not all of it need apply to this organism.

Interactions and regulation (reference wiring, genes placed by orthology)
- Key: -> activation, -| inhibition, => induced expression, =| repressed expression, --- binding, -+- dissociation, ..> indirect effect, -/- lost interaction, ... state change.
- dchs2/dchs1b/117772910 [DCHS1_2] -> the complex of wwc1 + nf2a/nf2b + frmd6/117753446 [FRMD1]/zgc:172136 (indirect effect)
- rassf1/117761503 [RASSF1] -> stk3
- stk3 -> lats2/lats1; mob1a/117772185 [MOB1] (phosphorylation)
- lats2/lats1 -| yap1/117774166 [YAP1] (phosphorylation)
- rassf6 -| stk3
- csnk1e/117766259 [CSNK1E] -> the complex of wwc1 + nf2a/nf2b + frmd6/117753446 [FRMD1]/zgc:172136 (indirect effect)
- wwc1 -> the complex of sav1 + stk3 (indirect effect)
- rassf4a/117767391 [RASSF2_4] -| stk3
- limd1a/ajuba/117757083 [AJUBA] -| sav1; lats2/lats1
- yap1/117774166 [YAP1] --- tead1b group (tead1b, tead3b, tead1a, tead3a, 117763435 [TEAD])
- dchs2/dchs1b/117772910 [DCHS1_2] -> the complex of wwc1 + nf2a/nf2b (indirect effect)
- csnk1e/117766259 [CSNK1E] -> the complex of wwc1 + nf2a/nf2b (indirect effect)
- wwc1 -> the complex of sav1 + stk3 (indirect effect)
- lats2/lats1 -| yap1/117774166 [YAP1]
- pak1 -> tead1b group (indirect effect)

Genes
- pak1 (117773302): serine/threonine-protein kinase PAK 1 isoform X1 [K04409; EC 2.7.11.1]
- stk3 (117770168): serine/threonine-protein kinase 3 [K04412]
- mob1a (117768507): MOB kinase activator 1 [K06685]
- 117772185: MOB kinase activator 1 [K06685]
- lats2 (117754580): serine/threonine-protein kinase LATS2 [K08791; EC 2.7.11.1]
- lats1 (117758579): serine/threonine-protein kinase LATS1 isoform X1 [K08791; EC 2.7.11.1]
- csnk1e (117753225): casein kinase I [K08960; EC 2.7.11.1]
- 117766259: casein kinase I [K08960; EC 2.7.11.1]
- tead1b (117754968): transcriptional enhancer factor TEF-1 isoform X1 [K09448]
- tead3b (117761397): TEA domain family member 3 b isoform X1 [K09448]
- 117763435: transcriptional enhancer factor TEF-3-like isoform X1 [K09448]
- tead1a (117763756): transcriptional enhancer factor TEF-1a [K09448]
- tead3a (117764019): transcriptional enhancer factor TEF-5 isoform X1 [K09448]
- rassf1 (117761140): Ras association domain-containing protein 1 [K09850]
- 117761503: Ras association domain-containing protein 1 [K09850]
- 117767391: Ras association domain-containing protein 2/4 [K09851]
- rassf4a (117775948): Ras association domain-containing protein 2/4 [K09851]
- rassf6 (117772118): Ras association domain-containing protein 6 [K09854]
- dchs2 (117760245): protocadherin-16/23 [K16507]
- 117772910: protocadherin-16/23 [K16507]
- dchs1b (117774301): protocadherin-16/23 [K16507]
- 117757083: LIM domain-containing protein [K16682]
- limd1a (117777354): LIM domain-containing protein [K16682]
- ajuba (117779295): LIM domain-containing protein [K16682]
- nf2a (117767347): neurofibromin 2a (merlin) [K16684]
- nf2b (117774255): neurofibromin 2b (merlin) [K16684]
- wwc1 (117774830): protein KIBRA [K16685]
- sav1 (117756673): scaffold protein salvador [K16686]
- yap1 (117773364): transcriptional coactivator YAP1 [K16687]
- 117774166: transcriptional coactivator YAP1 [K16687]
- 117753446: FERM domain-containing protein 1 [K16821]
- zgc:172136 (117775063): FERM domain-containing protein 1 [K16821]
- frmd6 (117755879): FERM domain-containing protein 6 [K16822]

This pathway is Hippo signaling pathway - multiple species - Hippoglossus hippoglossus (Atlantic halibut).
KEGG pathway hhip04392
Class: Environmental Information Processing > Signal transduction
